Coenzyme A biosynthesis in Centipeda artemidis F0399

Class: Cofactor biosynthesis. Proteins placed by automatic annotation (unreviewed entries).

Sub-pathway: CoA from (R)-pantothenate
Step 1 of 5: pantothenate kinase (EC 2.7.1.33). Genes: coaX (HMPREF9555_01308, E7N2T7)
  (R)-pantothenate + ATP = (R)-4'-phosphopantothenate + ADP + H(+) [RHEA:16373]
Step 3 of 5: phosphopantothenoylcysteine decarboxylase (EC 4.1.1.36); phosphopantothenate--cysteine ligase (CTP) (EC 6.3.2.5). Genes: coaBC (HMPREF9555_00985, E7N1X5)
  N-[(R)-4-phosphopantothenoyl]-L-cysteine + H(+) = (R)-4'-phosphopantetheine + CO2 [RHEA:16793]
  (R)-4'-phosphopantothenate + L-cysteine + CTP = N-[(R)-4-phosphopantothenoyl]-L-cysteine + CMP + diphosphate + H(+) [RHEA:19397]
Step 4 of 5: pantetheine-phosphate adenylyltransferase (EC 2.7.7.3). Genes: coaD (HMPREF9555_00455, E7N0F5)
  (R)-4'-phosphopantetheine + ATP + H(+) = 3'-dephospho-CoA + diphosphate [RHEA:19801]
Step 5 of 5: dephospho-CoA kinase (EC 2.7.1.24). Genes: coaE (HMPREF9555_00865, E7N1L0)
  3'-dephospho-CoA + ATP = ADP + CoA + H(+) [RHEA:18245]
